Ubiquinone biosynthesis in Variibacter gotjawalensis

Class: Cofactor biosynthesis. Proteins placed by automatic annotation (unreviewed entries).

Member: 4-hydroxybenzoate polyprenyltransferase (EC 2.5.1.39). Genes: ubiA (GJW-30_1_00380, A0A0S3PQ19)
  all-trans-octaprenyl diphosphate + 4-hydroxybenzoate = 4-hydroxy-3-(all-trans-octaprenyl)benzoate + diphosphate [RHEA:27782]
Member: 2-methoxy-6-polyprenyl-1,4-benzoquinol methylase (EC 2.1.1.201); demethylmenaquinone methyltransferase (EC 2.1.1.163). Genes: ubiE_4 (GJW-30_1_04296, A0A0S3Q0K6)
  a 2-methoxy-6-(all-trans-polyprenyl)benzene-1,4-diol + S-adenosyl-L-methionine = a 5-methoxy-2-methyl-3-(all-trans-polyprenyl)benzene-1,4-diol + S-adenosyl-L-homocysteine + H(+) [RHEA:28286]
  a 2-demethylmenaquinol + S-adenosyl-L-methionine = a menaquinol + S-adenosyl-L-homocysteine + H(+) [RHEA:42640]
Member: 3-demethylubiquinol 3-O-methyltransferase (EC 2.1.1.64); 2-polyprenyl-6-hydroxyphenol methylase (EC 2.1.1.222). Genes: ubiG (GJW-30_1_00396, A0A0S3PQ36)
  a 3-demethylubiquinol + S-adenosyl-L-methionine = a ubiquinol + S-adenosyl-L-homocysteine + H(+) [RHEA:44380]
  a 3-(all-trans-polyprenyl)benzene-1,2-diol + S-adenosyl-L-methionine = a 2-methoxy-6-(all-trans-polyprenyl)phenol + S-adenosyl-L-homocysteine + H(+) [RHEA:31411]
Other members. Genes: ubiI_1 (GJW-30_1_00639, A0A0S3PQA5), ubiH (GJW-30_1_03179, A0A0S3PXH9), ubiB_2 (GJW-30_1_04295, A0A0S3Q0K9)
